# heparin cofactor II deficiency

Organism: Mus musculus
Source: Rat Genome Database disease ontology annotations
Evidence codes: ISO sequence orthology

A thrombophilia characterized by increased risk of thromboembolism that has material basis in heterozygous mutation in the HCF2 gene on chromosome 22q11.21.

Genes annotated directly (2):
- Serpind1 (serine (or cysteine) peptidase inhibitor, clade D, member 1): ISO from CTD; ISO from OMIM
- Eif4g3 (eukaryotic translation initiation factor 4 gamma, 3): ISO from ClinVar PMID:25741868

Identifier: DOID:0111901
Synonyms: HCF 2 deficiency; HCF2 deficiency; HCF II deficiency; SERPIND1-RELATED CONDITION; susceptibility to thrombophilia due to heparin cofactor II deficiency; THPH10
Parent terms: is a autosomal dominant disease; is a thrombosis; is a thrombophilia
